Gut microbiome atlas model msp_0592: Citrate cycle (TCA cycle)
Organism: unclassified Christensenellaceae-Catabacteriaceae (metagenomic species pangenome msp_0592)
5 reactions.
The model file names no subsystems; reactions are grouped by the subsystem or pathway that their identifiers have in BiGG, VMH, KEGG or MetaCyc, so a group may be only a fragment of its pathway.

- L-Malate <=> H2O + Fumarate in the cytosol. (S)-Malate hydro-lyase (EC 4.2.1.2), no gene assigned.
- Succinate + Q <=> Fumarate + QH2 in the cytosol. Succinate:ubiquinone oxidoreductase (EC 1.3.5.1), no gene assigned.
- Citrate <=> H2O + cis-Aconitate in the cytosol. citrate hydro-lyase (EC 4.2.1.3, 4.2.1.4), no gene assigned.
- Isocitrate <=> H2O + cis-Aconitate in the cytosol. isocitrate hydro-lyase (EC 4.2.1.3), no gene assigned.
- CoA + 2-Oxoglutarate + 2 Oxidizedferredoxin => CO2 + 2 H+ + Succinyl-CoA + 2 Reducedferredoxin in the cytosol. 2-oxoglutarate:ferredoxin oxidoreductase (decarboxylating) (EC 1.2.7.3), no gene assigned.